Organism: Panicum virgatum
Source: SwitchgrassCyc enzyme list, placed on PMN pathways by enzyme name (computationally predicted pathway/genome database)

Steps:
1. lauroyl-CoA + H2O => H+ + laurate + coenzyme A (EC 3.1.2.2)
   no enzyme is linked to this step in the database
2. laurate + NADPH + dioxygen + H+ => 7-hydroxylaurate + NADP+ + H2O (EC 1.14.13.206)
   enzyme: laurate 7-monooxygenase, encoded by Pavir.6NG028900, Pavir.6KG027000
3. coenzyme A + 7-hydroxylaurate + ATP => 7-hydroxylauroyl-CoA + diphosphate + AMP (EC 6.2.1.3)
   no enzyme is linked to this step in the database
4. 7-hydroxylauroyl-CoA + 3 malonyl-CoA + 2 H+ => 2-(8-hydroxy-2-oxotridecyl)-6-oxopyran-4-olate + 3 CO2 + 4 coenzyme A
   enzyme: tetraketide alpha-pyrone synthase, encoded by Pavir.2KG229216, Pavir.2NG143209
5. 2-(8-hydroxy-2-oxotridecyl)-6-oxopyran-4-olate + NADPH + H+ => 2-(2,8-dihydroxytridecyl)-6-oxopyran-4-olate + NADP+ (EC 1.1.1)
   enzyme: tetraketide alpha-pyrone reductase, encoded by Pavir.6NG309700, Pavir.2KG411531, Pavir.5NG127381, Pavir.6KG361200, Pavir.5KG118700, Pavir.2NG405300
6. 7-hydroxylauroyl-CoA + 2 NADPH + 2 H+ => dodecane-1,7-diol + coenzyme A + 2 NADP+ (EC 1.2.1.84)
   no enzyme is linked to this step in the database
   follows step 3
7. stearoyl-CoA + H2O => H+ + stearate + coenzyme A (EC 3.1.2.2)
   no enzyme is linked to this step in the database
8. stearate + dioxygen + a reduced [NADPH-hemoprotein reductase] => 18-hydroxystearate + an oxidized [NADPH-hemoprotein reductase] + H2O (EC 1.14.14.80)
   no enzyme is linked to this step in the database
9. 18-hydroxystearate + coenzyme A + ATP => 18-hydroxystearoyl-CoA + diphosphate + AMP (EC 6.2.1.3)
   no enzyme is linked to this step in the database
10. 18-hydroxystearoyl-CoA + 2 NADPH + 2 H+ => 1,18-octadecane-diol + coenzyme A + 2 NADP+ (EC 1.2.1.84)
   no enzyme is linked to this step in the database
11. oleoyl-CoA + H2O => H+ + oleate + coenzyme A (EC 3.1.2.2)
   no enzyme is linked to this step in the database
12. oleate + dioxygen + a reduced [NADPH-hemoprotein reductase] => 18-hydroxyoleate + an oxidized [NADPH-hemoprotein reductase] + H2O (EC 1.14.14.80)
   enzyme: oleate 18-hydroxylase, encoded by Pavir.6NG000701, Pavir.6NG002500, Pavir.9KG606300, Pavir.9NG721000
13. 18-hydroxyoleate + coenzyme A + ATP => 18-hydroxyoleoyl-CoA + diphosphate + AMP (EC 6.2.1.3)
   no enzyme is linked to this step in the database
14. 18-hydroxyoleoyl-CoA + 2 NADPH + 2 H+ => (9Z)-octadec-9-ene-1,18-diol + coenzyme A + 2 NADP+ (EC 1.2.1.84)
   no enzyme is linked to this step in the database
15. palmitoyl-CoA + H2O => H+ + palmitate + coenzyme A (EC 3.1.2.2)
   enzyme: palmitoyl-CoA thioesterase, encoded by Pavir.7KG285830, Pavir.7KG285775, Pavir.2KG375580, Pavir.5NG170981, Pavir.7NG280800, Pavir.7NG280700, Pavir.5KG678500, Pavir.2NG435700, Pavir.4NG060101
16. palmitate + dioxygen + a reduced [NADPH-hemoprotein reductase] => 16-hydroxypalmitate + an oxidized [NADPH-hemoprotein reductase] + H2O (EC 1.14.14.80)
   no enzyme is linked to this step in the database
17. 16-hydroxypalmitate + coenzyme A + ATP => 16-hydroxypalmitoyl-CoA + diphosphate + AMP (EC 6.2.1.3)
   no enzyme is linked to this step in the database
18. 16-hydroxypalmitoyl-CoA + 2 NADPH + 2 H+ => 1,16-hexadecane-diol + coenzyme A + 2 NADP+ (EC 1.2.1.84)
   no enzyme is linked to this step in the database

Genes (23): Pavir.6NG028900, Pavir.6KG027000, Pavir.2KG229216, Pavir.2NG143209, Pavir.6NG309700, Pavir.2KG411531, Pavir.5NG127381, Pavir.6KG361200, Pavir.5KG118700, Pavir.2NG405300, Pavir.6NG000701, Pavir.6NG002500, Pavir.9KG606300, Pavir.9NG721000, Pavir.7KG285830, Pavir.7KG285775, Pavir.2KG375580, Pavir.5NG170981, Pavir.7NG280800, Pavir.7NG280700, Pavir.5KG678500, Pavir.2NG435700, Pavir.4NG060101

The pathway described above is: sporopollenin precursors biosynthesis

Identifier: PWY-6733
Synonyms: sporopollenin monomer biosynthesis
Pathway class: Metabolic Clusters; Plant Cell Structures
Evidence in the reference record: experimental
References: PMID 21193572

Summary (from the reference record of this pathway):
Sporopollenin is a complex polymer that constitutes the outer (exine) layer of spores and pollen wall. The sporopollenin polymer confers on the exine physical strength, chemical inertness and elasticity. The chemical composition of sporopollenin remains poorly characterized due to its extreme resistance to chemical and biological degradations. However limited data indicates the presence of aliphatic polyhydroxy compounds and phenolic hydroxyl groups [PMID 14713155]. Several genes and their encoded enzymes involved in sporopollenin biosynthesis have been identified in the recent years [PMID 21193572, 19700560, 21193570, 17496121, 19218397]. The genetic and biochemical data further suggest that sporopollenin components include hydroxylated fatty acids and their derived tetraketide α-pyrones. The sporopollenin components are presumably coupled with ester and ether linkages. Nonetheless, the exact chemical nature of the sporopollenin polymer and its components still remains to be elucidated. For example, although in vitro enzyme characterization supports the presence of tetraketide α-pyrones but their occurrence in Arabidopsis has not been reported. CYP704B1, CYP703A2, ACOS5, PKSA, PKSB, TKPR1 and TKPR2 are tightly co-expressed.
